Pathway: Neuroactive ligand signaling - Trachypithecus francoisi (Francois's langur)
KEGG pathway tfn04082
Organism: Trachypithecus francoisi (Francois's langur) (Eukaryotes > Animals > Mammals > Primates)
Derived from the reference map by orthology, which does not show that the pathway is active here.
Class: Environmental Information Processing > Signaling molecules and interaction

Interactions and regulation (reference wiring, genes placed by orthology):
  Key: -> activation, -| inhibition, => induced expression, =| repressed expression, --- binding, -+- dissociation, ..> indirect effect, -/- lost interaction, ... state change.
  L-Glutamate is linked to GRM1/GRM5, GRM2 group (GRM2, GRM3, GRM4, GRM6, GRM7, GRM8, 117089792 [GRM6]), GRIN3A group (GRIN3A, GRIN3B, GRIN1, GRIN2B, GRIN2C, GRIN2D, 117097668 [GRIN2A]), GRIA1/GRIA4/117077858 [GRIA3], GRIK1 group (GRIK1, GRIK2, GRIK3, GRIK4, GRIK5) and SLC1A1 group (SLC1A1, SLC1A2, SLC1A3, SLC1A6, SLC1A7) (relation type not given)
  GRM1/GRM5 -> GNAQ; 117068997 [GNAS]/117069000 [GNAS]
  GNAQ -> PLCB4 group (PLCB4, PLCB1, PLCB2, PLCB3)
  PLCB4 group is linked to PRKCA/PRKCB/PRKCG via Diacylglycerol
  117068997 [GNAS]/117069000 [GNAS] -> ADCY1 group (ADCY1, ADCY2, ADCY3, ADCY5, ADCY6, ADCY7, ADCY8, ADCY9, ADCY4)
  ADCY1 group is linked to PRKACA/PRKACB/PRKACG via 3',5'-Cyclic AMP
  GRM2 group -> GNB5 group (GNB5, GNAI1, GNAI3, GNAI2, GNAO1, GNB1, GNB2, GNB3, GNG3, GNG4, GNG5, GNG7, GNG10, GNG11, GNGT1, GNGT2, GNG13, GNG2, GNG12, GNB4, GNG8, 117062877 [GNG5], 117079628 [GNG5], 117085990 [GNG5], 117098113 [GNG5], 117070184 [GNG10], 117098624 [GNG10])
  GNB5 group -| ADCY2 group (ADCY1, ADCY2, ADCY3, ADCY5, ADCY6, ADCY7, ADCY8, ADCY9, ADCY4, GABRR3, GABRR1, GABRR2)
  Calcium cation/Sodium cation is linked to GRIN3A group (relation type not given)
  Sodium cation is linked to GRIA1/GRIA4/117077858 [GRIA3] (relation type not given)
  L-Adrenaline/L-Noradrenaline is linked to ADRA1D/ADRA1B/ADRA1A, ADRB1/ADRB2, ADRA2A/ADRA2B/ADRA2C and SLC6A2 (relation type not given)
  ADRA1D/ADRA1B/ADRA1A -> GNA11/GNAQ
  GNA11/GNAQ -> PLCB4 group
  ADRA2A/ADRA2B/ADRA2C -> GNB5 group
  GNB5 group -| ADCY1 group
  ADRB1/ADRB2 -> 117068997 [GNAS]/117069000 [GNAS]
  L-Adrenaline/L-Noradrenaline is linked to SLC18A2/SLC18A1 (relation type not given)
  Sodium cation/Calcium cation is linked to GRIK1 group (relation type not given)
  L-Glutamate is linked to SLC17A6/SLC17A8/SLC17A7 (relation type not given)
  Histamine is linked to HRH1, HRH2 and HRH3 (relation type not given)
  HRH3 -> GNB5 group
  HRH2 -> 117068997 [GNAS]/117069000 [GNAS]
  HRH1 -> GNA11/GNAQ
  Histamine is linked to SLC18A2/SLC18A1 (relation type not given)
  4-Aminobutanoate is linked to GABBR1/GABBR2, GABRR3 group (GABRR3, GABRR1, GABRR2, GABRA1, GABRA6, GABRA5, GABRA3, GABRA4, GABRA2, GABRB2, GABRB3, GABRB1, GABRD, GABRE, GABRG2, GABRG3, GABRG1, GABRP, GABRQ) and SLC6A1 group (SLC6A1, SLC6A11, SLC6A12, SLC6A13) (relation type not given)
  GABBR1/GABBR2 -> GNB5 group
  Glycine is linked to GLRA1/GLRA3 and SLC6A5/SLC6A9 (relation type not given)
  Cl- is linked to GLRA1/GLRA3 (relation type not given)
  4-Aminobutanoate is linked to SLC32A1 (relation type not given)
  ATP/ADP/UTP is linked to P2RY1 group (P2RY1, P2RY2, P2RY4, P2RY6, P2RY11) (relation type not given)
  P2RY1 group -> GNA11/GNAQ
  ATP is linked to P2RY11 (relation type not given)
  P2RY11 -> 117068997 [GNAS]/117069000 [GNAS]
  Acetylcholine is linked to CHRM1/CHRM3/CHRM5, CHRM2/CHRM4 and CHRNA3 group (CHRNA3, CHRNA4, CHRNA7, CHRNB2, CHRNB4, CHRNA6) (relation type not given)
  CHRM2/CHRM4 -> GNB5 group
  CHRM1/CHRM3/CHRM5 -> GNA11/GNAQ
  Glycine is linked to SLC32A1 (relation type not given)
  ADP/UDP-glucose is linked to P2RY13/P2RY12/P2RY14 (relation type not given)
  P2RY13/P2RY12/P2RY14 -> GNB5 group
  ATP is linked to P2RX2 group (P2RX2, P2RX1, P2RX3, P2RX5, P2RX6) (relation type not given)
  ATP is linked to ADORA1 (relation type not given)
  ADORA1 -> 117068997 [GNAS]/117069000 [GNAS]
  Adenosine is linked to ADORA2A/ADORA2B (relation type not given)
  ADORA2A/ADORA2B -> GNB5 group
  Sodium cation/Calcium cation is linked to P2RX2 group (relation type not given)
  ACHE is linked to CHAT via Choline
  CHAT is linked to SLC18A3 via Acetylcholine
  Sodium cation/Calcium cation is linked to CHRNA3 group (relation type not given)
  POMC -> MC3R/MC4R
  MC3R/MC4R -> 117068997 [GNAS]/117069000 [GNAS]
  ATP is linked to SLC17A9 (relation type not given)
  Dopamine is linked to DRD1, DRD5, DRD2/DRD3/DRD4 and SLC6A3 (relation type not given)
  DRD1 -> GNAQ
  DRD2/DRD3/DRD4 -> GNB5 group
  GNB5 group -| ADCY5
  DRD5 -> GNAL/117068997 [GNAS]/117069000 [GNAS]
  GNAL/117068997 [GNAS]/117069000 [GNAS] -> ADCY5
  ADCY5 is linked to PRKACA/PRKACB/PRKACG via 3',5'-Cyclic AMP
  Dopamine is linked to SLC18A2/SLC18A1 (relation type not given)
  AGRP -| MC3R/MC4R
  POMC -> OGFR group (OGFR, OGFRL1, OPRD1, OPRK1, OPRL1, OPRM1)
  OGFR group -> GNB5 group
  PDYN -> OGFR group
  PENK -> OGFR group
  PNOC -> OGFR group
  TAC4/TAC1/117078451 [TAC4] -> TACR1
  TACR1 -> GNA11/GNAQ
  Serotonin is linked to HTR2A/HTR2C/HTR2B, HTR4/HTR6/HTR7, HTR1A group (HTR1A, HTR1F, HTR1D, HTR1B, HTR1E, HTR5A, 117094228 [HTR5]), HTR3D group (HTR3D, HTR3E, HTR3C, HTR3A, HTR3B) and SLC6A4 (relation type not given)
  HTR1A group -> GNB5 group
  HTR4/HTR6/HTR7 -> 117068997 [GNAS]/117069000 [GNAS]
  HTR2A/HTR2C/HTR2B -> GNA11/GNAQ
  TAC1 -> TACR2
  TACR2 -> GNA11/GNAQ
  TAC3 -> TACR3
  TACR3 -> GNA11/GNAQ
  Sodium cation is linked to HTR3D group (relation type not given)
  Serotonin is linked to SLC18A2/SLC18A1 (relation type not given)

Genes:
  CHAT (117082451): choline O-acetyltransferase isoform X1 [K00623; EC 2.3.1.6]
  ACHE (117072313): acetylcholinesterase isoform X1 [K01049; EC 3.1.1.7]
  PRKCA (117067396): protein kinase C alpha type isoform X1 [K02677; EC 2.7.11.13]
  CHRM1 (117080785): muscarinic acetylcholine receptor M1 [K04129]
  CHRM2 (117072748): muscarinic acetylcholine receptor M2 [K04130]
  CHRM3 (117074572): muscarinic acetylcholine receptor M3 [K04131]
  CHRM4 (117079893): muscarinic acetylcholine receptor M4 [K04132]
  CHRM5 (117070926): muscarinic acetylcholine receptor M5 [K04133]
  ADRA1A (117093728): alpha-1A adrenergic receptor isoform X1 [K04135]
  ADRA1B (117065532): alpha-1B adrenergic receptor [K04136]
  ADRA1D (117068503): alpha-1D adrenergic receptor [K04137]
  ADRA2A (117066959): adrenergic receptor alpha-2A [K04138]
  ADRA2B (117099580): adrenergic receptor alpha-2B [K04139]
  ADRA2C (117085080): adrenergic receptor alpha-2C [K04140]
  ADRB1 (117066654): beta-1 adrenergic receptor [K04141]
  ADRB2 (117065575): beta-2 adrenergic receptor [K04142]
  DRD1 (117065373): D(1A) dopamine receptor [K04144]
  DRD2 (117080907): D(2) dopamine receptor [K04145]
  DRD3 (117076621): dopamine receptor D3 [K04146]
  DRD4 (117079844): dopamine receptor D4 [K04147]
  HRH1 (117083254): histamine H1 receptor [K04149]
  HRH2 (117065371): histamine H2 receptor isoform X1 [K04150]
  HRH3 (117069032): histamine receptor H3 [K04151]
  HTR1A (117064501): 5-hydroxytryptamine receptor 1 [K04153]
  HTR1F (117083650): 5-hydroxytryptamine receptor 1 [K04153]
  HTR1D (117093931): 5-hydroxytryptamine receptor 1 [K04153]
  HTR1B (117097592): 5-hydroxytryptamine receptor 1 [K04153]
  HTR1E (117098003): 5-hydroxytryptamine receptor 1 [K04153]
  HTR2A (117063272): 5-hydroxytryptamine receptor 2A [K04157]
  HTR2C (117077879): LOW QUALITY PROTEIN: 5-hydroxytryptamine receptor 2C [K04157]
  HTR2B (117094393): 5-hydroxytryptamine receptor 2B [K04157]
  HTR4 (117066110): 5-hydroxytryptamine receptor 4 [K04160]
  HTR5A (117073652): 5-hydroxytryptamine receptor 5A [K04161]
  117094228: 5-hydroxytryptamine receptor 5 [K04161]
  HTR6 (117093204): 5-hydroxytryptamine receptor 6 [K04162]
  HTR7 (117086505): 5-hydroxytryptamine receptor 7 isoform X1 [K04163]
  MC3R (117068301): melanocortin 3 receptor [K04201]
  MC4R (117098841): melanocortin 4 receptor [K04202]
  OPRD1 (117093916): delta-type opioid receptor [K04213]
  OPRK1 (117079263): kappa-type opioid receptor [K04214]
  OPRM1 (117097256): mu-type opioid receptor [K04215]
  OPRL1 (117069063): nociceptin receptor [K04216]
  TACR1 (117062078): substance-P receptor [K04222]
  TACR2 (117082854): substance-K receptor isoform X1 [K04223]
  TACR3 (117085729): neuromedin-K receptor [K04224]
  ADORA1 (117076241): adenosine receptor A1 [K04265]
  ADORA2A (117079026): LOW QUALITY PROTEIN: adenosine receptor A2a [K04266]
  ADORA2B (117066424): adenosine receptor A2b [K04267]
  P2RY2 (117081785): P2Y purinoceptor 2 [K04269]
  P2RY1 (117079780): P2Y purinoceptor 1 [K04270]
  P2RY4 (117078066): P2Y purinoceptor 4 [K04271]
  P2RY6 (117080355): P2Y purinoceptor 6 [K04272]
  P2RY12 (117079963): P2Y purinoceptor 12 [K04298]
  P2RY14 (117079973): P2Y purinoceptor 14 [K04299]
  PRKACA (117074523): cAMP-dependent protein kinase catalytic subunit alpha isoform X1 [K04345; EC 2.7.11.11]
  PRKACB (117092158): cAMP-dependent protein kinase catalytic subunit beta isoform X1 [K04345; EC 2.7.11.11]
  PRKACG (117098498): cAMP-dependent protein kinase catalytic subunit gamma [K04345; EC 2.7.11.11]
  GNG12 (117092073): guanine nucleotide-binding protein G(I)/G(S)/G(O) subunit gamma-12 [K04347]
  GNAO1 (117087809): guanine nucleotide-binding protein G(o) subunit alpha isoform X1 [K04534]
  GNB1 (117093437): guanine nucleotide-binding protein G(I)/G(S)/G(T) subunit beta-1 [K04536]
  GNB2 (117072288): guanine nucleotide-binding protein G(I)/G(S)/G(T) subunit beta-2 [K04537]
  GNB4 (117083766): guanine nucleotide-binding protein subunit beta-4 [K04538]
  GNB5 (117070643): guanine nucleotide-binding protein subunit beta-5 [K04539]
  GNG3 (117081093): guanine nucleotide-binding protein G(I)/G(S)/G(O) subunit gamma-3 [K04540]
  GNG4 (117075268): guanine nucleotide-binding protein G(I)/G(S)/G(O) subunit gamma-4 isoform X1 [K04541]
  117062877: guanine nucleotide-binding protein G(I)/G(S)/G(O) subunit gamma-5-like [K04542]
  117079628: guanine nucleotide-binding protein G(I)/G(S)/G(O) subunit gamma-5-like [K04542]
  117085990: guanine nucleotide-binding protein G(I)/G(S)/G(O) subunit gamma-5-like [K04542]
  GNG5 (117092172): guanine nucleotide-binding protein G(I)/G(S)/G(O) subunit gamma-5 [K04542]
  117098113: guanine nucleotide-binding protein G(I)/G(S)/G(O) subunit gamma-5-like [K04542]
  GNG7 (117075701): guanine nucleotide-binding protein G(I)/G(S)/G(O) subunit gamma-7 [K04543]
  GNG8 (117091448): guanine nucleotide-binding protein G(I)/G(S)/G(O) subunit gamma-8 [K04544]
  117070184: guanine nucleotide-binding protein G(I)/G(S)/G(O) subunit gamma-10-like [K04545]
  117098624: guanine nucleotide-binding protein G(I)/G(S)/G(O) subunit gamma-10-like [K04545]
  GNG10 (117098837): guanine nucleotide-binding protein G(I)/G(S)/G(O) subunit gamma-10 [K04545]
  GNG11 (117072627): guanine nucleotide-binding protein G(I)/G(S)/G(O) subunit gamma-11 [K04546]
  GNG13 (117097878): guanine nucleotide-binding protein G(I)/G(S)/G(O) subunit gamma-13 [K04547]
  GNGT1 (117072272): guanine nucleotide-binding protein G(T) subunit gamma-T1 [K04548]
  GNGT2 (117067187): guanine nucleotide-binding protein G(I)/G(S)/G(O) subunit gamma-T2 [K04549]
  GRM1 (117097320): metabotropic glutamate receptor 1 isoform X1 [K04603]
  GRM5 (117080117): metabotropic glutamate receptor 5 [K04604]
  GRM2 (117082395): metabotropic glutamate receptor 2 [K04605]
  GRM3 (117072577): metabotropic glutamate receptor 3 [K04606]
  GRM4 (117087067): metabotropic glutamate receptor 4 [K04607]
  GRM6 (117065422): metabotropic glutamate receptor 6 [K04608]
  117089792: metabotropic glutamate receptor 6 [K04608]
  GRM7 (117083187): metabotropic glutamate receptor 7 [K04609]
  GRM8 (117072754): metabotropic glutamate receptor 8 [K04610]
  GABBR1 (117086916): gamma-aminobutyric acid type B receptor [K04615]
  GABBR2 (117098935): gamma-aminobutyric acid type B receptor [K04615]
  GNAI1 (117072581): guanine nucleotide-binding protein G(i) subunit alpha-1 [K04630]
  GNAI3 (117075132): guanine nucleotide-binding protein G(i) subunit alpha [K04630]
  GNAI2 (117081788): guanine nucleotide-binding protein G(i) subunit alpha-2 [K04630]
  117068997: neuroendocrine secretory protein 55 [K04632]
  117069000: guanine nucleotide-binding protein G(s) subunit alpha isoform X1 [K04632]
  GNAL (117064164): guanine nucleotide-binding protein G(olf) subunit alpha isoform X1 [K04633]
  GNAQ (117098435): guanine nucleotide-binding protein G(q) subunit alpha isoform X1 [K04634]
  GNA11 (117074394): guanine nucleotide-binding protein subunit alpha-11 [K04635]
  CHRNA3 (117070314): nicotinic acetylcholine receptor alpha-3 [K04805]
  CHRNA4 (117069107): nicotinic acetylcholine receptor alpha-4 [K04806]
  CHRNA6 (117095806): nicotinic acetylcholine receptor alpha-6 [K04808]
  CHRNA7 (117070941): neuronal acetylcholine receptor subunit alpha-7 [K04809]
  CHRNB2 (117075905): nicotinic acetylcholine receptor beta-2 [K04813]
  CHRNB4 (117070330): nicotinic acetylcholine receptor beta-4 [K04815]
  HTR3D (117077309): 5-hydroxytryptamine receptor 3 [K04819]
  HTR3E (117077322): 5-hydroxytryptamine receptor 3 [K04819]
  HTR3C (117078559): 5-hydroxytryptamine receptor 3 [K04819]
  HTR3A (117079946): 5-hydroxytryptamine receptor 3 [K04819]
  HTR3B (117080046): 5-hydroxytryptamine receptor 3 [K04819]
  SLC6A1 (117083252): sodium- and chloride-dependent GABA transporter 1 [K05034]
  SLC6A2 (117087801): sodium-dependent noradrenaline transporter isoform X1 [K05035]
  SLC6A3 (117064705): sodium-dependent dopamine transporter [K05036]
  SLC6A4 (117067642): sodium-dependent serotonin transporter isoform X1 [K05037]
  SLC6A5 (117080922): sodium- and chloride-dependent glycine transporter 2 isoform X1 [K05038]
  SLC6A9 (117092712): sodium- and chloride-dependent glycine transporter 1 isoform X1 [K05038]
  SLC6A11 (117083251): sodium- and chloride-dependent GABA transporter 3 [K05044]
  SLC6A12 (117090737): sodium- and chloride-dependent betaine transporter [K05045]
  SLC6A13 (117090734): sodium- and chloride-dependent GABA transporter 2 isoform X1 [K05046]
  GABRA1 (117065515): gamma-aminobutyric acid receptor subunit alpha [K05175]
  GABRA6 (117065516): gamma-aminobutyric acid receptor subunit alpha [K05175]
  GABRA5 (117070990): gamma-aminobutyric acid receptor subunit alpha [K05175]
  GABRA3 (117077998): gamma-aminobutyric acid receptor subunit alpha [K05175]
  GABRA4 (117085654): gamma-aminobutyric acid receptor subunit alpha [K05175]
  GABRA2 (117085657): gamma-aminobutyric acid receptor subunit alpha [K05175]
  GABRB2 (117065518): gamma-aminobutyric acid receptor subunit beta [K05181]
  GABRB3 (117070988): gamma-aminobutyric acid receptor subunit beta [K05181]
  GABRB1 (117085653): gamma-aminobutyric acid receptor subunit beta [K05181]
  GABRD (117093435): gamma-aminobutyric acid receptor subunit delta [K05184]
  GABRE (117078197): gamma-aminobutyric acid receptor subunit epsilon [K05185]
  GABRG2 (117065514): gamma-aminobutyric acid receptor subunit gamma [K05186]
  GABRG3 (117070991): gamma-aminobutyric acid receptor subunit gamma [K05186]
  GABRG1 (117085658): gamma-aminobutyric acid receptor subunit gamma [K05186]
  GABRP (117065441): gamma-aminobutyric acid receptor subunit pi [K05189]
  GABRR3 (117076795): gamma-aminobutyric acid receptor subunit rho [K05190]
  GABRR1 (117097074): gamma-aminobutyric acid receptor subunit rho [K05190]
  GABRR2 (117097075): gamma-aminobutyric acid receptor subunit rho [K05190]
  GABRQ (117078190): gamma-aminobutyric acid receptor subunit theta [K05192]
  GLRA1 (117065629): glycine receptor alpha-1 [K05193]
  GLRA3 (117086149): glycine receptor alpha-3 [K05195]
  GRIA1 (117065633): glutamate receptor 1 isoform X1 [K05197]
  117077858: LOW QUALITY PROTEIN: glutamate receptor 3-like [K05199]
  GRIA4 (117080238): glutamate receptor 4 [K05200]
  GRIK1 (117095656): glutamate receptor, ionotropic kainate 1 [K05201]
  GRIK2 (117097135): glutamate receptor, ionotropic kainate 2 [K05202]
  GRIK3 (117092864): glutamate receptor, ionotropic kainate 3 [K05203]
  GRIK4 (117081374): glutamate receptor, ionotropic kainate 4 [K05204]
  GRIK5 (117075608): glutamate receptor, ionotropic kainate 5 [K05205]
  GRIN1 (117099100): glutamate receptor ionotropic, NMDA 1 isoform X1 [K05208]
  117097668: glutamate receptor ionotropic, NMDA 2A [K05209]
  GRIN2B (117090480): glutamate receptor ionotropic, NMDA 2B [K05210]
  GRIN2C (117066643): glutamate receptor ionotropic, NMDA 2C isoform X1 [K05211]
  GRIN2D (117091505): glutamate receptor ionotropic, NMDA 2D [K05212]
  GRIN3A (117098894): glutamate receptor ionotropic, NMDA 3A isoform X1 [K05213]
  GRIN3B (117075332): glutamate receptor ionotropic, NMDA 3B [K05214]
  P2RX1 (117067903): P2X purinoceptor 1 isoform X1 [K05215]
  P2RX2 (117089146): P2X purinoceptor 2 isoform X1 [K05216]
  P2RX3 (117081493): P2X purinoceptor 3 [K05217]
  P2RX5 (117067908): P2X purinoceptor 5 isoform X1 [K05219]
  P2RX6 (117096624): P2X purinoceptor 6 isoform X1 [K05221]
  POMC (117062625): pro-opiomelanocortin [K05228]
  AGRP (117087951): agouti-related protein [K05231]
  TAC1 (117073047): protachykinin-1 isoform X1 [K05239]
  TAC3 (117089906): tachykinin-3 [K05240]
  TAC4 (117067199): tachykinin-4 [K05241]
  117078451: tachykinin-4 [K05241]
  SLC1A1 (117098535): excitatory amino acid transporter 3 [K05612]
  SLC1A2 (117081681): excitatory amino acid transporter 2 isoform X1 [K05613]
  SLC1A3 (117065029): excitatory amino acid transporter 1 [K05614]
  SLC1A6 (117075241): excitatory amino acid transporter 4 [K05617]
  SLC1A7 (117092573): LOW QUALITY PROTEIN: excitatory amino acid transporter 5 [K05618]
  DRD5 (117086289): D(1B) dopamine receptor [K05840]
  PLCB4 (117068469): 1-phosphatidylinositol 4,5-bisphosphate phosphodiesterase beta-4 isoform X1 [K05858; EC 3.1.4.11]
  PLCB1 (117068471): 1-phosphatidylinositol 4,5-bisphosphate phosphodiesterase beta-1 isoform X1 [K05858; EC 3.1.4.11]
  PLCB2 (117070870): 1-phosphatidylinositol 4,5-bisphosphate phosphodiesterase beta-2 isoform X1 [K05858; EC 3.1.4.11]
  PLCB3 (117080608): 1-phosphatidylinositol 4,5-bisphosphate phosphodiesterase beta-3 [K05858; EC 3.1.4.11]
  GNB3 (117090616): guanine nucleotide-binding protein G(I)/G(S)/G(T) subunit beta-3 [K07825]
  GNG2 (117069650): guanine nucleotide-binding protein G(I)/G(S)/G(O) subunit gamma-2 isoform X1 [K07826]
  ADCY1 (117073333): adenylate cyclase type 1 isoform X1 [K08041; EC 4.6.1.1]
  ADCY2 (117064735): adenylate cyclase type 2 isoform X1 [K08042; EC 4.6.1.1]
  ADCY3 (117062665): adenylate cyclase type 3 isoform X1 [K08043; EC 4.6.1.1]
  ADCY4 (117069900): adenylate cyclase type 4 isoform X1 [K08044; EC 4.6.1.1]
  ADCY5 (117083400): adenylate cyclase type 5 [K08045; EC 4.6.1.1]
  ADCY6 (117090196): adenylate cyclase type 6 [K08046; EC 4.6.1.1]
  ADCY7 (117087765): adenylate cyclase type 7 isoform X1 [K08047; EC 4.6.1.1]
  ADCY8 (117079299): LOW QUALITY PROTEIN: adenylate cyclase type 8 [K08048; EC 4.6.1.1]
  ADCY9 (117097725): adenylate cyclase type 9 isoform X1 [K08049; EC 4.6.1.1]
  SLC18A2 (117066183): synaptic vesicular amine transporter [K08155]
  SLC18A1 (117092877): chromaffin granule amine transporter isoform X1 [K08155]
  P2RY11 (117076229): P2Y purinoceptor 11 [K08387]
  P2RY13 (117079955): P2Y purinoceptor 13 [K08388]
  SLC17A6 (117080927): vesicular glutamate transporter 2 [K12302]
  SLC17A8 (117089555): vesicular glutamate transporter 3 isoform X1 [K12302]
  SLC17A7 (117091570): vesicular glutamate transporter 1 [K12302]
  SLC17A9 (117069058): solute carrier family 17 member 9 [K12303]
  SLC5A7 (117062252): high affinity choline transporter 1 [K14387]
  SLC18A3 (117082452): vesicular acetylcholine transporter [K14636]
  SLC32A1 (117068768): vesicular inhibitory amino acid transporter [K15015]
  PDYN (117068562): proenkephalin-B [K15840]
  PENK (117078999): proenkephalin-A [K18832]
  PRKCB (117087485): protein kinase C beta type isoform X1 [K19662; EC 2.7.11.13]
  PRKCG (117091710): protein kinase C gamma type isoform X1 [K19663; EC 2.7.11.13]
  PNOC (117094151): prepronociceptin isoform X1 [K25696]
  OGFR (117069053): opioid growth factor receptor [K27951]
  OGFRL1 (117087434): opioid growth factor receptor [K27951]
